L-histidine biosynthesis in Planococcus halocryophilus

Class: Amino-acid biosynthesis. Proteins placed by automatic annotation (unreviewed entries).

Sub-pathway: L-histidine from 5-phospho-alpha-D-ribose 1-diphosphate
Step 1 of 9: ATP phosphoribosyltransferase (EC 2.4.2.17). Genes: hisG (BBI08_00975, A0A1C7DM24)
  1-(5-phospho-beta-D-ribosyl)-ATP + diphosphate = 5-phospho-alpha-D-ribose 1-diphosphate + ATP [RHEA:18473]
Step 3 of 9: phosphoribosyl-AMP cyclohydrolase (EC 3.5.4.19); phosphoribosyl-ATP diphosphatase (EC 3.6.1.31). Genes: hisI (BBI08_01005, A0A1C7DMM6)
  1-(5-phospho-beta-D-ribosyl)-5'-AMP + H2O = 1-(5-phospho-beta-D-ribosyl)-5-[(5-phospho-beta-D-ribosylamino)methylideneamino]imidazole-4-carboxamide [RHEA:20049]
  1-(5-phospho-beta-D-ribosyl)-ATP + H2O = 1-(5-phospho-beta-D-ribosyl)-5'-AMP + diphosphate + H(+) [RHEA:22828]
Step 4 of 9: 1-(5-phosphoribosyl)-5-[(5-phosphoribosylamino)methylideneamino]imidazole-4-carboxamide isomerase (EC 5.3.1.16). Genes: hisA (BBI08_00995, A0A1C7DLR3)
  1-(5-phospho-beta-D-ribosyl)-5-[(5-phospho-beta-D-ribosylamino)methylideneamino]imidazole-4-carboxamide = 5-[(5-phospho-1-deoxy-D-ribulos-1-ylimino)methylamino]-1-(5-phospho-beta-D-ribosyl)imidazole-4-carboxamide [RHEA:15469]
Step 5 of 9: imidazole glycerol-phosphate synthase (EC 4.3.2.10). Genes: hisF (BBI08_01000, A0A1C7DLQ8)
  5-[(5-phospho-1-deoxy-D-ribulos-1-ylimino)methylamino]-1-(5-phospho-beta-D-ribosyl)imidazole-4-carboxamide + L-glutamine = D-erythro-1-(imidazol-4-yl)glycerol 3-phosphate + 5-amino-1-(5-phospho-beta-D-ribosyl)imidazole-4-carboxamide + L-glutamate + H(+) [RHEA:24793]
Step 5 of 9: imidazole glycerol-phosphate synthase (EC 4.3.2.10); glutaminase (EC 3.5.1.2). Genes: hisH (BBI08_00990, A0A1C7DMC1)
  5-[(5-phospho-1-deoxy-D-ribulos-1-ylimino)methylamino]-1-(5-phospho-beta-D-ribosyl)imidazole-4-carboxamide + L-glutamine = D-erythro-1-(imidazol-4-yl)glycerol 3-phosphate + 5-amino-1-(5-phospho-beta-D-ribosyl)imidazole-4-carboxamide + L-glutamate + H(+) [RHEA:24793]
  L-glutamine + H2O = L-glutamate + NH4(+) [RHEA:15889]
Step 6 of 9: imidazoleglycerol-phosphate dehydratase (EC 4.2.1.19). Genes: hisB (BBI08_00985, A0A1C7DM66)
  D-erythro-1-(imidazol-4-yl)glycerol 3-phosphate = 3-(imidazol-4-yl)-2-oxopropyl phosphate + H2O [RHEA:11040]
Step 7 of 9: histidinol-phosphate transaminase (EC 2.6.1.9). Genes: hisC (BBI08_13970, A0A1C7DU13)
  L-histidinol phosphate + 2-oxoglutarate = 3-(imidazol-4-yl)-2-oxopropyl phosphate + L-glutamate [RHEA:23744]
Step 8 of 9: histidinol-phosphatase (EC 3.1.3.15). Genes: BBI08_02110 (A0A1C7DM83), BBI08_11505 (A0A1C7DSZ7)
  L-histidinol phosphate + H2O = L-histidinol + phosphate [RHEA:14465]
Step 9 of 9: histidinol dehydrogenase (EC 1.1.1.23). Genes: hisD (BBI08_00980, A0A1C7DLY6)
  L-histidinol + 2 NAD(+) + H2O = L-histidine + 2 NADH + 3 H(+) [RHEA:20641]

Not placed at a step:
Other members. Genes: hisZ (BBI08_00970, A0A1C7DM88)
